Organism: Glycine max
Source: MapMan bin assignment (PLAZA 5.0)

Genes assigned to this bin (2):
- LOC100783802 (hexaprenyldihydroxybenzoate methyltransferase, mitochondrial-like)
- LOC100807770 (ubiquinone biosynthesis O-methyltransferase, mitochondrial)

MapMan bin: Coenzyme metabolism > prenylquinone biosynthesis > ubiquinone biosynthesis > hexaprenyldihydroxybenzoate O-methyltransferase (COQ3)
Identifier: 7.8.3.2
Parent bin: Coenzyme metabolism > prenylquinone biosynthesis > ubiquinone biosynthesis
